Vitamin B6 metabolism in Clostridiales sp 1 7 47FAA
Subsystem of AGORA2 Clostridiales sp 1 7 47FAA, a genome-scale metabolic model of Clostridiales sp 1 7 47FAA, version 2.01. It holds 8 reactions and 22 genes.

reaction | equation | compartment | EC | gene rule | PMID
E4PD: Erythrose 4-phosphate dehydrogenase | D-Erythrose 4-phosphate + H2O + NAD+ ⇌ 4-Phospho-D-erythronate + 2 H+ + NADH | cytosol | 1.2.1.72 | 457421.5.3134.peg | -
PERD: Erythronate 4-phosphate (4per) dehydrogenase | 4-Phospho-D-erythronate + NAD+ ⇌ H+ + NADH + 2-Oxo-3-hydroxy-4-phosphobutanoate | cytosol | 1.1.1.290 | 457421.5.1062_4.peg or 457421.5.1089_4.peg or 457421.5.1220_4.peg or 457421.5.2042_4.peg or 457421.5.27_4.peg or 457421.5.2891_4.peg or 457421.5.2897_4.peg or 457421.5.3410_4.peg or 457421.5.3424_4.peg or 457421.5.3818_4.peg or 457421.5.5605_4.peg or 457421.5.78_4.peg or 457421.5.985_4.peg | -
OHPBAT: O-Phospho-4-hydroxy-L-threonine:2-oxoglutarate aminotransferase | L-glutamate + 2-Oxo-3-hydroxy-4-phosphobutanoate ⇌ 2-Oxoglutarate + O-Phospho-4-hydroxy-L-threonine | cytosol | 2.6.1.52 | 457421.5.1063.peg | -
4HTHRS: 4-Hydroxy-L-threonine synthase | H2O + O-Phospho-4-hydroxy-L-threonine → 4-Hydroxy-L-threonine + phosphate | cytosol | 4.2.3.1 | 457421.5.peg.1412 or 457421.5.peg.243 | -
PHTHRDH: NAD-dependent threonine 4-phosphate dehydrogenase | NAD+ + O-Phospho-4-hydroxy-L-threonine ⇌ 2-Amino-3-oxo-4-phosphonooxybutyrate + H+ + NADH | cytosol | 1.1.1.262 | 457421.5.1550_7.peg | -
PYDAMK: Pyridoxamine Kinase | ATP + Pyridoxamine → ADP + H+ + Pyridoxamine 5-phosphate | cytosol | 2.7.1.35 | 457421.5.peg.1602 or 457421.5.peg.2805 | -
PYDXK: Pyridoxal Kinase | ATP + Pyridoxal → ADP + H+ + Pyridoxal 5-phosphate | cytosol | 2.7.1.35 | 457421.5.1602_11.peg or 457421.5.2805_11.peg | -
PYDXNK: Pyridoxine Kinase | ATP + Pyridoxine → ADP + H+ + Pyridoxine 5-phosphate | cytosol | 2.7.1.35 | 457421.5.peg.1602 or 457421.5.peg.2805 | -

Genes: 457421.5.peg.1412, 457421.5.peg.243, 457421.5.3134.peg, 457421.5.1063.peg, 457421.5.1062_4.peg, 457421.5.1089_4.peg, 457421.5.1220_4.peg, 457421.5.2042_4.peg, 457421.5.27_4.peg, 457421.5.2891_4.peg, 457421.5.2897_4.peg, 457421.5.3410_4.peg, 457421.5.3424_4.peg, 457421.5.3818_4.peg, 457421.5.5605_4.peg, 457421.5.78_4.peg, 457421.5.985_4.peg, 457421.5.1550_7.peg, 457421.5.peg.1602, 457421.5.peg.2805, 457421.5.1602_11.peg, 457421.5.2805_11.peg